# Vesicle trafficking > post-Golgi trafficking > vesicle tethering > HOPS/CORVET tethering complexes > CORVET-specific component VPS3

Organism: Magnolia biondii
Source: MapMan bin assignment (PLAZA 5.0)

Genes assigned to this bin (1):
- MBI10_g16336_MAGBIO

Identifier: 22.3.4.9.7
Parent bin: Vesicle trafficking > post-Golgi trafficking > vesicle tethering > HOPS/CORVET tethering complexes
